MapMan bin: Protein homeostasis > ubiquitin-proteasome system > ubiquitin-fold protein conjugation > Cullin-based ubiquitylation complexes > CUL4-DDB1 E3 ubiquitin ligase complexes > COP10-DET1 module > E2 conjugating enzyme variant component COP10
Species: Capsicum annuum
Database: MapMan bin assignment (PLAZA 5.0)
Identifier: 19.2.2.8.3.3.1
Parent bin: Protein homeostasis > ubiquitin-proteasome system > ubiquitin-fold protein conjugation > Cullin-based ubiquitylation complexes > CUL4-DDB1 E3 ubiquitin ligase complexes > COP10-DET1 module

Genes assigned to this bin (1):
- CAN.G158.21
